Organism: Flaviramulus BrNp1-15, genome GCF_022259695.1 (Bacteroidota); 10 of 16 orthologous groups of one pathway present.

- RsmA, 16S rRNA A1518 and A1519 N6-dimethyltransferase RsmA/KsgA/DIM1 (COG0030; EC 2.1.1.182): MBM09_RS00915 (WP_238674970.1, 264 aa)
  adenosine(1518)/adenosine(1519) in 16S rRNA + 4 S-adenosyl-L-methionine = N(6)-dimethyladenosine(1518)/N(6)-dimethyladenosine(1519) in 16S rRNA + 4 S-adenosyl-L-homocysteine + 4 H(+)
- RsmB, 16S rRNA C967 or C1407 C5-methylase, RsmB/RsmF family (COG0144; EC 2.1.1.176): MBM09_RS13305 (WP_238674208.1, 403 aa)
  cytidine(967) in 16S rRNA + S-adenosyl-L-methionine = 5-methylcytidine(967) in 16S rRNA + S-adenosyl-L-homocysteine + H(+)
- RsmD, 16S rRNA G966 N2-methylase RsmD (COG0742; EC 2.1.1.171): MBM09_RS09330 (WP_238673442.1, 179 aa)
  guanosine(966) in 16S rRNA + S-adenosyl-L-methionine = N(2)-methylguanosine(966) in 16S rRNA + S-adenosyl-L-homocysteine + H(+)
- RsmE, 16S rRNA U1498 N3-methylase RsmE (COG1385; EC 2.1.1.193): MBM09_RS10920 (WP_238673762.1, 234 aa)
  uridine(1498) in 16S rRNA + S-adenosyl-L-methionine = N(3)-methyluridine(1498) in 16S rRNA + S-adenosyl-L-homocysteine + H(+)
- RsmG, 16S rRNA G527 N7-methylase RsmG (COG0357; EC 2.1.1.170): MBM09_RS05470 (WP_238675836.1, 209 aa)
  guanosine(527) in 16S rRNA + S-adenosyl-L-methionine = N(7)-methylguanosine(527) in 16S rRNA + S-adenosyl-L-homocysteine
- RmsH, 16S rRNA C1402 N4-methylase RsmH (COG0275; EC 2.1.1.199): MBM09_RS05205 (WP_238675788.1, 298 aa)
  cytidine(1402) in 16S rRNA + S-adenosyl-L-methionine = N(4)-methylcytidine(1402) in 16S rRNA + S-adenosyl-L-homocysteine + H(+)
- RsmI, 16S rRNA C1402 (ribose-2'-O) methylase RsmI (COG0313; EC 2.1.1.198): MBM09_RS01415 (WP_238675064.1, 223 aa), MBM09_RS06410 (WP_238676019.1, 238 aa)
  cytidine(1402) in 16S rRNA + S-adenosyl-L-methionine = 2'-O-methylcytidine(1402) in 16S rRNA + S-adenosyl-L-homocysteine + H(+)
- RimM, 16S rRNA maturation factor RimM (COG0806): MBM09_RS03620 (WP_238675493.1, 174 aa)
- RsuA, 16S rRNA U516 or 23S rRNA U2605 pseudouridylate synthase RsuA (COG1187; EC 5.4.99.19): MBM09_RS03865 (WP_238675540.1, 280 aa), MBM09_RS04660 (WP_238675686.1, 251 aa), MBM09_RS14395 (WP_238676349.1, 197 aa)
  uridine(516) in 16S rRNA = pseudouridine(516) in 16S rRNA
- YbeY, 16S rRNA maturation RNase YbeY (COG0319): MBM09_RS01820 (WP_238675142.1, 136 aa)
Not found in this genome: RsmC (COG2813), IMP4 (COG2136), Nop10 (COG2260), Tsr3 (COG2042), GAR1 (COG3277), RlmE (COG0293)

Pathway or system: 16S rRNA modification.
